Pentose and glucuronate interconversion in Phocaeicola dorei CL02T12C06

Class: Carbohydrate metabolism. Proteins placed by automatic annotation (unreviewed entries).

Member: tagaturonate reductase (EC 1.1.1.58). Genes: uxaB (HMPREF1064_03681, I9QKV5)
  D-altronate + NAD(+) = keto-D-tagaturonate + NADH + H(+) [RHEA:17813]
Member: mannonate dehydratase (EC 4.2.1.8). Genes: uxuA (HMPREF1064_03721, I9F974), uxuA (HMPREF1064_01468, I9FRZ1)
  D-mannonate = 2-dehydro-3-deoxy-D-gluconate + H2O [RHEA:20097]
Member: glucuronate isomerase (EC 5.3.1.12). Genes: uxaC (HMPREF1064_03682, I9F9R3)
  aldehydo-D-galacturonate = keto-D-tagaturonate [RHEA:27702]
  D-glucuronate = D-fructuronate [RHEA:13049]
